EMBL GEMs Virgibacillus proomii V P: Glyoxylate and dicarboxylate metabolism
Organism: Virgibacillus proomii V P
5 reactions and 7 genes.
The model file names no subsystems; reactions are grouped by the subsystem or pathway that their identifiers have in BiGG, VMH, KEGG or MetaCyc, so a group may be only a fragment of its pathway.

1. Glycolate oxidase (GLYCTO1), EC 1.1.3.15
   Glycolate + O2 → Glyoxylate + Hydrogen peroxide  (cytosol)
   Genes: WP_077318066.1

2. Glyoxylate oxidase (GLXO1)
   Glyoxylate + H2O + Nicotinamide adenine dinucleotide → 2 H+ + Nicotinamide adenine dinucleotide - reduced + Oxalate  (cytosol)
   Genes: WP_077319147.1 or WP_077319321.1 or WP_077319971.1

3. Glyoxylate dehydrogenase (GLXO3r), EC 1.2.3.5
   Glyoxylate + H2O + O2 → H+ + Hydrogen peroxide + Oxalate  (cytosol)
   Genes: WP_077319416.1

4. Serine-glyoxilate aminotransferase (SPT_syn), EC 2.6.1.45
   Glyoxylate + L-Serine ⇌ Glycine + Hydroxypyruvate  (cytosol)
   Genes: WP_077317929.1

5. Glycine oxidase (GLYO1), EC 1.4.3.19, 1.4.3.3
   Glycine + H2O + O2 → Glyoxylate + Hydrogen peroxide + Ammonium  (cytosol)
   Genes: WP_077319763.1

Genes: WP_077319147.1, WP_077319321.1, WP_077319971.1, WP_077319416.1, WP_077318066.1, WP_077319763.1, WP_077317929.1